# Pyruvate metabolism - Gottfriedia acidiceleris
KEGG pathway gaj00620
Organism: Gottfriedia acidiceleris (Prokaryotes > Bacteria > Bacilli > Gottfriedia)
Genes are placed on KEGG's reference pathway by orthology. The organism may not use every step.
Class: Metabolism > Carbohydrate metabolism

Pyruvate oxidation, pyruvate => acetyl-CoA (module M00307, complete in this genome):
1) Pyruvate + Thiamin diphosphate => 2-(alpha-Hydroxyethyl)thiamine diphosphate. Pyruvate + Thiamin diphosphate <=> 2-(alpha-Hydroxyethyl)thiamine diphosphate + CO2 (R00014, EC 1.2.4.1). Catalysed by pyruvate dehydrogenase E1 component subunit alpha: pdhA (MY490_15495); pyruvate dehydrogenase E1 component subunit beta: MY490_15490.
2) 2-(alpha-Hydroxyethyl)thiamine diphosphate + Enzyme N6-(lipoyl)lysine <=> [Dihydrolipoyllysine-residue acetyltransferase] S-acetyldihydrolipoyllysine + Thiamin diphosphate (R03270, EC 1.2.4.1). Catalysed by pyruvate dehydrogenase E1 component subunit alpha: pdhA; pyruvate dehydrogenase E1 component subunit beta: MY490_15490.
3) [Dihydrolipoyllysine-residue acetyltransferase] S-acetyldihydrolipoyllysine <=> Acetyl-CoA + Enzyme N6-(dihydrolipoyl)lysine. Acetyl-CoA + Enzyme N6-(dihydrolipoyl)lysine <=> CoA + [Dihydrolipoyllysine-residue acetyltransferase] S-acetyldihydrolipoyllysine (R02569, EC 2.3.1.12). Catalysed by pyruvate dehydrogenase E2 component (dihydrolipoyllysine-residue acetyltransferase): MY490_15485.
* Alternative to steps 1-3: Pyruvate => Acetyl-CoA. Pyruvate + CoA + NAD+ <=> Acetyl-CoA + CO2 + NADH + H+ (R00209, EC 1.2.1.104). Catalysed by pyruvate dehydrogenase E1 component subunit alpha: pdhA; pyruvate dehydrogenase E1 component subunit beta: MY490_15490; dihydrolipoyl dehydrogenase: lpdA (MY490_07935), lpdA (MY490_15480); pyruvate dehydrogenase E2 component (dihydrolipoyllysine-residue acetyltransferase): MY490_15485. Alternatively: 2 Reduced ferredoxin + Acetyl-CoA + CO2 + 2 H+ <=> 2 Oxidized ferredoxin + Pyruvate + CoA (R01196, EC 1.2.7.11). Catalysed by 2-oxoglutarate/2-oxoacid ferredoxin oxidoreductase subunit alpha: MY490_14305; 2-oxoglutarate/2-oxoacid ferredoxin oxidoreductase subunit beta: MY490_14300.
4) Enzyme N6-(dihydrolipoyl)lysine <=> Enzyme N6-(lipoyl)lysine. Enzyme N6-(dihydrolipoyl)lysine + NAD+ <=> Enzyme N6-(lipoyl)lysine + NADH + H+ (R07618, EC 1.8.1.4). Catalysed by dihydrolipoyl dehydrogenase: lpdA.

Phosphate acetyltransferase-acetate kinase pathway, acetyl-CoA => acetate (module M00579, complete in this genome):
1) Acetyl-CoA <=> Acetyl phosphate. Acetyl-CoA + Orthophosphate <=> CoA + Acetyl phosphate (R00230, EC 2.3.1.8). Catalysed by phosphate acetyltransferase: pta (MY490_21500).
2) Acetyl phosphate <=> Acetate. ATP + Acetate <=> ADP + Acetyl phosphate (R00315, EC 2.7.2.1). Catalysed by acetate kinase: MY490_04435.

Further reactions:
* Oxaloacetate <=> (S)-Malate. (S)-Malate + NAD+ <=> Oxaloacetate + NADH + H+ (R00342, EC 1.1.1.37). Catalysed by malate dehydrogenase: mdh (MY490_04570).
* Phosphoenolpyruvate => Pyruvate. ATP + Pyruvate <=> ADP + Phosphoenolpyruvate (R00200, EC 2.7.1.40). Catalysed by pyruvate kinase: pyk (MY490_04540), pyk (MY490_11765).
* Acetyl-CoA + Formate <=> Pyruvate. Acetyl-CoA + Formate <=> CoA + Pyruvate (R00212, EC 2.3.1.54). Catalysed by formate C-acetyltransferase: pflB (MY490_03225), pflB (MY490_14165).
* Acetate <=> Acetyl adenylate. ATP + Acetate <=> Diphosphate + Acetyl adenylate (R00316, EC 6.2.1.1). Catalysed by acetyl-CoA synthetase: acsA (MY490_04300), MY490_04395.
* Acetyl adenylate <=> Acetyl-CoA. Acetyl adenylate + CoA <=> AMP + Acetyl-CoA (R00236, EC 6.2.1.1). Catalysed by acetyl-CoA synthetase: acsA, MY490_04395.
* Acetyl-CoA => Acetoacetyl-CoA. 2 Acetyl-CoA <=> CoA + Acetoacetyl-CoA (R00238, EC 2.3.1.9). Catalysed by acetyl-CoA C-acetyltransferase: MY490_05185, MY490_11480, MY490_17275, MY490_18905, MY490_21385.
* Acetyl-CoA => (S)-Malate. (S)-Malate + CoA <=> Acetyl-CoA + H2O + Glyoxylate (R00472, EC 2.3.3.9). Catalysed by malate synthase: aceB (MY490_17035).
* (S)-Malate <=> Pyruvate. (S)-Malate + NAD+ <=> Pyruvate + CO2 + NADH + H+ (R00214, EC 1.1.1.38). Catalysed by malate dehydrogenase (oxaloacetate-decarboxylating): MY490_00890, MY490_04520, MY490_16620.
* Pyruvate => Oxaloacetate. ATP + Pyruvate + HCO3- <=> ADP + Orthophosphate + Oxaloacetate (R00344, EC 6.4.1.1). Catalysed by pyruvate carboxylase: pyc (MY490_15375).
* Pyruvate => Acetate. Pyruvate + Ubiquinone + H2O <=> Acetate + Ubiquinol + CO2 (R03145, EC 1.2.5.1). Catalysed by pyruvate dehydrogenase (quinone): poxB (MY490_18630).
* Acetyl-CoA => Malonyl-CoA. ATP + Acetyl-CoA + HCO3- <=> ADP + Orthophosphate + Malonyl-CoA (R00742, EC 6.4.1.2). Catalysed by acetyl-CoA carboxylase, biotin carboxylase subunit: accC (MY490_07825), MY490_20465; acetyl-CoA carboxylase carboxyl transferase subunit alpha: accA (MY490_04530); acetyl-CoA carboxylase carboxyl transferase subunit beta: accD (MY490_04525); acetyl-CoA carboxylase biotin carboxyl carrier protein: accB (MY490_07820), MY490_20460.
* Oxaloacetate <=> Phosphoenolpyruvate. ATP + Oxaloacetate <=> ADP + Phosphoenolpyruvate + CO2 (R00341, EC 4.1.1.49). Catalysed by phosphoenolpyruvate carboxykinase (ATP): pckA (MY490_03630).
* Phosphoenolpyruvate => Pyruvate. Nucleoside triphosphate + Pyruvate <=> NDP + Phosphoenolpyruvate (R02320, EC 2.7.1.40). Catalysed by pyruvate kinase: pyk.
* (S)-Malate <=> Fumarate. (S)-Malate <=> Fumarate + H2O (R01082, EC 4.2.1.2). Catalysed by fumarate hydratase, class I: MY490_02590; fumarate hydratase, class II: fumC (MY490_11110).
* (S)-Malate <=> Oxaloacetate. (S)-Malate + FAD <=> Oxaloacetate + FADH2 (R01257, EC 1.1.5.4). Catalysed by malate dehydrogenase (quinone): MY490_21830.
* (S)-Lactate => Acetate. (S)-Lactate + Oxygen <=> Acetate + CO2 + H2O (R00319, EC 1.13.12.4). Catalysed by lactate 2-monooxygenase: MY490_12440.
* (S)-Lactate <=> Pyruvate. (S)-Lactate + NAD+ <=> Pyruvate + NADH + H+ (R00703, EC 1.1.1.27). Catalysed by L-lactate dehydrogenase: MY490_07520.
* Acetaldehyde <=> Acetyl-CoA. Acetaldehyde + CoA + NAD+ <=> Acetyl-CoA + NADH + H+ (R00228, EC 1.2.1.10). Catalysed by acetaldehyde dehydrogenase / alcohol dehydrogenase: adhE (MY490_14160), adhE (MY490_15910); acetaldehyde dehydrogenase: MY490_08565.
* Acetaldehyde <=> Acetate. Acetaldehyde + NAD+ + H2O <=> Acetate + NADH + H+ (R00710, EC 1.2.1.3). Catalysed by aldehyde dehydrogenase (NAD+): MY490_05120, MY490_15950.
* Acetaldehyde <=> Acetate. Acetaldehyde + NADP+ + H2O <=> Acetate + NADPH + H+ (R00711, EC 1.2.1.-). Catalysed by aldehyde dehydrogenase: MY490_13965.
* Ethanol <=> Acetaldehyde. Ethanol + NAD+ <=> Acetaldehyde + NADH + H+ (R00754, EC 1.1.1.1). Catalysed by S-(hydroxymethyl)glutathione dehydrogenase / alcohol dehydrogenase: MY490_12665, MY490_18365; acetaldehyde dehydrogenase / alcohol dehydrogenase: adhE; alcohol dehydrogenase, propanol-preferring: MY490_05115.
* (R)-S-Lactoylglutathione => (R)-Lactate. (R)-S-Lactoylglutathione + H2O <=> Glutathione + (R)-Lactate (R01736, EC 3.1.2.6). Catalysed by hydroxyacylglutathione hydrolase: MY490_07555.
* Methylglyoxal <=> (S)-Lactaldehyde. (S)-Lactaldehyde + NADP+ <=> Methylglyoxal + NADPH + H+ (R02260, EC 1.1.1.283). Catalysed by methylglyoxal/glyoxal reductase: MY490_01170, MY490_17450.
* (R)-S-Lactoylglutathione <=> Methylglyoxal. (R)-S-Lactoylglutathione <=> Glutathione + Methylglyoxal (R02530, EC 4.4.1.5). Catalysed by lactoylglutathione lyase: MY490_11535.

Modules complete in this genome:
* Phosphate acetyltransferase-acetate kinase pathway, acetyl-CoA => acetate (M00579)
* Pyruvate oxidation, pyruvate => acetyl-CoA (M00307)
